# Virion - Hepatitis viruses - Fusarium oxysporum
KEGG pathway fox03272
Organism: Fusarium oxysporum (Eukaryotes > Fungi > Ascomycetes > Sordariomycetes)
Genes are placed on KEGG's reference pathway by orthology. The organism may not use every step.
Class: Genetic Information Processing > Information processing in viruses

Genes:
- FOXG_10632: hypothetical protein [K12183]
- FOXG_05316: vacuolar-sorting protein SNF7 [K12194]
- FOXG_12912: vacuolar protein sorting-associated protein 4 [K12196]
- FOXG_15626: hypothetical protein [K12197]
- FOXG_11003: pH-response regulator protein palA/rim-20 [K12200]
- FOXG_11367: hypothetical protein [K15053]
